Organism: Microbulbifer aggregans. Proteins placed by automatic annotation (unreviewed entries).

Member. Genes: mpaA (AUP74_03101, A0A1C9WBG3)
  L-alanyl-gamma-D-glutamyl-meso-2,6-diaminopimelate + H2O = L-alanyl-D-glutamate + meso-2,6-diaminopimelate [RHEA:28398]

Pathway: peptidoglycan degradation (cell wall degradation) in Microbulbifer aggregans.
